L-proline biosynthesis in Vespertiliibacter pulmonis

Class: Amino-acid biosynthesis. Proteins placed by automatic annotation (unreviewed entries).

Sub-pathway: L-glutamate 5-semialdehyde from L-ornithine
Step 1 of 1: ornithine aminotransferase (EC 2.6.1.13). Genes: rocD (EDC46_1150, A0A3N4VU02)
  a 2-oxocarboxylate + L-ornithine = L-glutamate 5-semialdehyde + an L-alpha-amino acid [RHEA:13877]

Sub-pathway: L-proline from L-glutamate 5-semialdehyde
Step 1 of 1: pyrroline-5-carboxylate reductase (EC 1.5.1.2). Genes: proC (EDC46_0544, A0A3N4W4Q9)
  L-proline + NAD(+) = (S)-1-pyrroline-5-carboxylate + NADH + 2 H(+) [RHEA:14105]
  L-proline + NADP(+) = (S)-1-pyrroline-5-carboxylate + NADPH + 2 H(+) [RHEA:14109]
